IMP biosynthesis via de novo pathway in Aurantimonas manganoxydans SI85-9A1

Class: Purine metabolism. Proteins placed by automatic annotation (unreviewed entries).

Sub-pathway: IMP from 5-formamido-1-(5-phospho-D-ribosyl)imidazole-4-carboxamide
Step 1 of 1: IMP cyclohydrolase (EC 3.5.4.10); phosphoribosylaminoimidazolecarboxamide formyltransferase (EC 2.1.2.3). Genes: purH (SI859A1_03589, Q1YE29)
  IMP + H2O = 5-formamido-1-(5-phospho-D-ribosyl)imidazole-4-carboxamide [RHEA:18445]
  (6R)-10-formyltetrahydrofolate + 5-amino-1-(5-phospho-beta-D-ribosyl)imidazole-4-carboxamide = 5-formamido-1-(5-phospho-D-ribosyl)imidazole-4-carboxamide + (6S)-5,6,7,8-tetrahydrofolate [RHEA:22192]

Sub-pathway: N(1)-(5-phospho-D-ribosyl)glycinamide from 5-phospho-alpha-D-ribose 1-diphosphate
Step 1 of 2: amidophosphoribosyltransferase (EC 2.4.2.14). Genes: purF (SI859A1_01521, Q1YIF9)
  5-phospho-beta-D-ribosylamine + L-glutamate + diphosphate = 5-phospho-alpha-D-ribose 1-diphosphate + L-glutamine + H2O [RHEA:14905]
Step 2 of 2: phosphoribosylamine--glycine ligase (EC 6.3.4.13). Genes: purD (SI859A1_02824, Q1YGK2)
  5-phospho-beta-D-ribosylamine + glycine + ATP = N(1)-(5-phospho-beta-D-ribosyl)glycinamide + ADP + phosphate + H(+) [RHEA:17453]

Sub-pathway: N(2)-formyl-N(1)-(5-phospho-D-ribosyl)glycinamide from N(1)-(5-phospho-D-ribosyl)glycinamide (10-formyl THF route)
Step 1 of 1: phosphoribosylglycinamide formyltransferase 1 (EC 2.1.2.2). Genes: purN (SI859A1_01561, Q1YIB9)
  N(1)-(5-phospho-beta-D-ribosyl)glycinamide + (6R)-10-formyltetrahydrofolate = N(2)-formyl-N(1)-(5-phospho-beta-D-ribosyl)glycinamide + (6S)-5,6,7,8-tetrahydrofolate + H(+) [RHEA:15053]

Sub-pathway: 5-amino-1-(5-phospho-D-ribosyl)imidazole from N(2)-formyl-N(1)-(5-phospho-D-ribosyl)glycinamide
Step 1 of 2: phosphoribosylformylglycinamidine synthase (EC 6.3.5.3). Genes: purS (SI859A1_01173, Q1YEA2), purL (SI859A1_01169, Q1YEA6)
  N(2)-formyl-N(1)-(5-phospho-beta-D-ribosyl)glycinamide + L-glutamine + ATP + H2O = 2-formamido-N(1)-(5-O-phospho-beta-D-ribosyl)acetamidine + L-glutamate + ADP + phosphate + H(+) [RHEA:17129]
Step 1 of 2: phosphoribosylformylglycinamidine synthase (EC 6.3.5.3); glutaminase (EC 3.5.1.2). Genes: purQ (SI859A1_01172, Q1YEA3)
  N(2)-formyl-N(1)-(5-phospho-beta-D-ribosyl)glycinamide + L-glutamine + ATP + H2O = 2-formamido-N(1)-(5-O-phospho-beta-D-ribosyl)acetamidine + L-glutamate + ADP + phosphate + H(+) [RHEA:17129]
  L-glutamine + H2O = L-glutamate + NH4(+) [RHEA:15889]
Step 2 of 2: phosphoribosylformylglycinamidine cyclo-ligase (EC 6.3.3.1). Genes: purM (SI859A1_01562, Q1YIB8)
  2-formamido-N(1)-(5-O-phospho-beta-D-ribosyl)acetamidine + ATP = 5-amino-1-(5-phospho-beta-D-ribosyl)imidazole + ADP + phosphate + H(+) [RHEA:23032]

Sub-pathway: 5-amino-1-(5-phospho-D-ribosyl)imidazole-4-carboxylate from 5-amino-1-(5-phospho-D-ribosyl)imidazole (N5-CAIR route)
Step 1 of 2: 5-(carboxyamino)imidazole ribonucleotide synthase (EC 6.3.4.18). Genes: purK (SI859A1_00820, Q1YK26)
  5-amino-1-(5-phospho-beta-D-ribosyl)imidazole + hydrogencarbonate + ATP = 5-carboxyamino-1-(5-phospho-D-ribosyl)imidazole + ADP + phosphate + 2 H(+) [RHEA:19317]
Step 2 of 2: 5-(carboxyamino)imidazole ribonucleotide mutase (EC 5.4.99.18). Genes: purE (SI859A1_00821, Q1YK25)
  5-carboxyamino-1-(5-phospho-D-ribosyl)imidazole + H(+) = 5-amino-1-(5-phospho-D-ribosyl)imidazole-4-carboxylate [RHEA:13193]

Sub-pathway: 5-amino-1-(5-phospho-D-ribosyl)imidazole-4-carboxamide from 5-amino-1-(5-phospho-D-ribosyl)imidazole-4-carboxylate
Step 1 of 2: phosphoribosylaminoimidazolesuccinocarboxamide synthase (EC 6.3.2.6). Genes: purC (SI859A1_01174, Q1YEA1)
  5-amino-1-(5-phospho-D-ribosyl)imidazole-4-carboxylate + L-aspartate + ATP = (2S)-2-[5-amino-1-(5-phospho-beta-D-ribosyl)imidazole-4-carboxamido]succinate + ADP + phosphate + 2 H(+) [RHEA:22628]
Step 2 of 2: adenylosuccinate lyase (EC 4.3.2.2). Genes: SI859A1_01179 (Q1YE96)
  N(6)-(1,2-dicarboxyethyl)-AMP = fumarate + AMP [RHEA:16853]
  (2S)-2-[5-amino-1-(5-phospho-beta-D-ribosyl)imidazole-4-carboxamido]succinate = 5-amino-1-(5-phospho-beta-D-ribosyl)imidazole-4-carboxamide + fumarate [RHEA:23920]

Sub-pathway: formate from 10-formyl-5,6,7,8-tetrahydrofolate
Step 1 of 1: formyltetrahydrofolate deformylase (EC 3.5.1.10). Genes: purU (SI859A1_03393, Q1YEY8)
  (6R)-10-formyltetrahydrofolate + H2O = (6S)-5,6,7,8-tetrahydrofolate + formate + H(+) [RHEA:19833]
